2341084.3 (emmamglass/ProbioticsAndWomensHealth): Glyoxylate and dicarboxylate metabolism
Organism: Mycobacterium attenuatum
17 reactions and 44 genes.
The model file names no subsystems; reactions are grouped by the subsystem or pathway that their identifiers have in BiGG, VMH, KEGG or MetaCyc, so a group may be only a fragment of its pathway.
Identifiers like mkn:MKAN_18250 are KEGG genes, often of other species, which seem to stand in for this genome's matching genes.

1. ICL, EC 4.1.3.1
   D-threo-Isocitric acid ⇌ Succinate + Glyoxalate  (cytosol)
   Genes: mkn:MKAN_18250 or mkn:MKAN_00955

2. Glycolate dehydrogenase (NAD), EC 1.1.1.26, 1.1.1.29, 1.1.99.14
   NAD + Glycolate ⇌ NADH + Glyoxalate + H+  (cytosol)
   Genes: mkn:MKAN_16900

3. CAT, EC 1.11.1.21, 1.11.1.6
   2 H2O2 → 2 H2O + O2  (cytosol)
   Genes: mkn:MKAN_15925 or svl:Strvi_2526 or mkn:MKAN_13345 or rsa:RSal33209_0845

4. (3R)-3-Hydroxybutanoyl-CoA hydro-lyase, EC 4.2.1.55
   (R)-3-Hydroxybutanoyl-CoA ⇌ H2O + Crotonyl-CoA  (cytosol)
   Genes: dwd:DSCW_55620 or hoe:IMCC20628_00104 or dml:Dmul_05700 or ibu:IB211_00613 or mxa:MXAN_3019

5. Hydroxypyruvate Aldose-Ketose-Isomerase, EC 5.3.1.22
   Hydroxypyruvate ⇌ Tartronate semialdehyde  (cytosol)
   Genes: hlm:DV707_03685

6. (2S)-ethylmalonyl-CoA epimerase, EC 5.1.99.1
   Ethylmalonyl-CoA ⇌ (2R)-ethylmalonyl-CoA  (cytosol)
   Genes: dein:DAAJ005_06490 or mkn:MKAN_06270

7. Oxalate:CoA ligase (AMP-forming), EC 6.2.1.8
   ATP + CoA + Oxalate → Oxalyl-CoA + PPi + AMP + H+  (cytosol)
   Genes: mgo:AFA91_14175

8. Oxalyl-Coa Carboxy-Lyase (Formyl-Coa-Forming), EC 4.1.1.8
   H+ + Oxalyl-CoA → Formyl-CoA + CO2  (cytosol)
   Genes: mkn:MKAN_15830

9. Phosphoglycolate Phosphatase, Glyoxysomal, EC 3.1.3.18
   2-Phosphoglycolate + H2O → Phosphate + Glycolate  (cytosol)
   Genes: mkn:MKAN_03260 or cgy:CGLY_10085

10. (S)-2-Hydroxy-Acid Oxidase, EC 1.1.3.15
   O2 + Glycolate → H2O2 + Glyoxalate  (cytosol)
   Genes: bts:Btus_1991 or mkn:MKAN_03665 or mkn:MKAN_06760

11. rxn03440, EC 4.2.1.148
   L-erythro-3-Methylmalyl-CoA ⇌ Mesaconyl-CoA + H2O  (cytosol)
   Genes: cyy:CPC19_06535

12. Oxalate Decarboxylase, EC 4.1.1.2
   H+ + Oxalate → CO2 + Formate  (cytosol)
   Genes: rpt:Rpal_1526 or mkn:MKAN_06580

13. Nad+ Oxidoreductase, EC 1.17.1.9, 1.2.1.2
   NAD + Formate → NADH + CO2  (cytosol)
   Genes: aae:aq_1039 or rlu:RLEG12_29635 or dsf:UWK_01281 or mcb:Mycch_0823 or mkn:MKAN_13235 or mvq:MYVA_4223 or msm:MSMEG_3521 or hsi:BOX17_07375

14. Formyltetrahydrofolate Hydrolase, EC 3.5.1.10
   H2O + 10-Formyltetrahydrofolate ⇌ Formate + H+ + Tetrahydrofolate  (cytosol)
   Genes: mkn:MKAN_23825

15. Aminomethyltransferase, EC 1.4.4.2, 1.8.1.4, 2.1.2.10
   Glycine + NAD + Tetrahydrofolate ⇌ NADH + CO2 + NH3 + 5-10-Methylenetetrahydrofolate  (cytosol)
   Genes: mkn:MKAN_02970 or abae:CL176_03720 or des:DSOUD_2790 or msd:MYSTI_06963 or sace:GIY23_15780 or cap:CLDAP_39200 or mkn:MKAN_18225 or mkn:MKAN_00345 or mkn:MKAN_00380

16. tartrate dehydrogenase, EC 1.1.1.93
   Tartrate + NAD ⇌ Oxaloglycolate + NADH + H+  (cytosol)
   Genes: mkn:MKAN_11460

17. meso-Tartaric acid:NAD+ oxidoreductase, EC 1.1.1.93
   meso-Tartrate + NAD ⇌ NADH + H+ + Oxaloglycolate  (cytosol)
   Genes: mkn:MKAN_11460